Tetrahydrofolate interconversion in Fasciola gigantica

Class: One-carbon metabolism. Proteins placed by automatic annotation (unreviewed entries).

Member: glycine hydroxymethyltransferase (EC 2.1.2.1). Genes: FGIG_10407 (A0A504Y698)
  (6R)-5,10-methylene-5,6,7,8-tetrahydrofolate + glycine + H2O = (6S)-5,6,7,8-tetrahydrofolate + L-serine [RHEA:15481]
Other members. Genes: FGIG_08269 (A0A504YE73)
